Organism: Lupinus albus
Source: MapMan bin assignment (PLAZA 5.0)

Genes assigned to this bin (1):
- Lalb_Chr16g0384181

MapMan bin: External stimuli response > pathogen > defense mechanisms > systemic acquired resistance (SAR) > regulatory protein (SNI1)
Identifier: 26.9.3.1.3
Parent bin: External stimuli response > pathogen > defense mechanisms > systemic acquired resistance (SAR)
